DTTP biosynthesis in Pontibacter oryzae

Class: Pyrimidine metabolism. Proteins placed by automatic annotation (unreviewed entries).

Member: thymidylate synthase (EC 2.1.1.45). Genes: thyA (D1627_06215, A0A399SEM8)
  dUMP + (6R)-5,10-methylene-5,6,7,8-tetrahydrofolate = 7,8-dihydrofolate + dTMP [RHEA:12104]
